L-kynurenine degradation in Schistosoma curassoni

Class: Amino-acid degradation. Proteins placed by automatic annotation (unreviewed entries).

Other members. Genes: SCUD_LOCUS262 (A0A183JC55)
